Trehalose biosynthesis in Arthrobacter bussei

Class: Glycan biosynthesis. Proteins placed by automatic annotation (unreviewed entries).

Member: trehalose-phosphatase (EC 3.1.3.12). Genes: otsB (FNH21_14465, A0A7X1TPT3)
  alpha,alpha-trehalose 6-phosphate + H2O = alpha,alpha-trehalose + phosphate [RHEA:23420]
Other members. Genes: treZ (FNH21_03300, A0A7X1NN03)
